DNA replication in Gallaecimonas pentaromativorans

Class: Genetic information processing. Proteins placed by automatic annotation (unreviewed entries).

Member: ribonucleoside-diphosphate reductase (EC 1.17.4.1). Genes: EDC28_10453 (A0A3N1PFH2)
  a 2'-deoxyribonucleoside 5'-diphosphate + [thioredoxin]-disulfide + H2O = a ribonucleoside 5'-diphosphate + [thioredoxin]-dithiol [RHEA:23252]
Other members. Genes: EDC28_10452 (A0A3N1P5T8)
